Organism: Schrenkiella parvula
Source: MapMan bin assignment (PLAZA 5.0)

Catalytic component CDKA (1):
Sp5g13260

Catalytic component CDKB (4):
Sp1g18640, Sp4g20960, Sp5g08220, Sp5g31700

Catalytic component CDKC (2):
Sp2g28050 Sp6g33160

Catalytic component CDKD (3):
Sp5g28870, Sp1g16070, Sp5g21710

Catalytic component CDKE (1):
Sp2g26700

Catalytic component CDKF (1):
Sp7g26920

Catalytic component CDKG (3):
Sp2g26460, Sp5g22600, Sp5g13470

Scaffolding component CKS (1):
Sp4g10790

MapMan bin: Cell cycle organisation > cell cycle control > cyclin-dependent regulation > cyclin-dependent protein kinase complex
Identifier: 13.1.1.2
Parent bin: Cell cycle organisation > cell cycle control > cyclin-dependent regulation
Child terms with annotated genes: Cell cycle organisation > cell cycle control > cyclin-dependent regulation > cyclin-dependent protein kinase complex > catalytic component CDKA (1); Cell cycle organisation > cell cycle control > cyclin-dependent regulation > cyclin-dependent protein kinase complex > catalytic component CDKB (4); Cell cycle organisation > cell cycle control > cyclin-dependent regulation > cyclin-dependent protein kinase complex > catalytic component CDKC (2); Cell cycle organisation > cell cycle control > cyclin-dependent regulation > cyclin-dependent protein kinase complex > catalytic component CDKD (3); Cell cycle organisation > cell cycle control > cyclin-dependent regulation > cyclin-dependent protein kinase complex > catalytic component CDKE (1); Cell cycle organisation > cell cycle control > cyclin-dependent regulation > cyclin-dependent protein kinase complex > catalytic component CDKF (1); Cell cycle organisation > cell cycle control > cyclin-dependent regulation > cyclin-dependent protein kinase complex > catalytic component CDKG (3); Cell cycle organisation > cell cycle control > cyclin-dependent regulation > cyclin-dependent protein kinase complex > scaffolding component CKS (1)
